# methotrexate pharmacodynamics pathway

Organism: Sus scrofa
Source: Rat Genome Database Pathway Ontology annotations
Evidence codes: ISO sequence orthology

The pathway of methotrexate-target interaction and of the biochemical or physiological responses to drug. The impact of MTX on cancer and rheumatoid arthritis is thought to arise through distinct mechanisms and pharmacodynamics pathways. Genetic variations can cause differences in the response of the organism to the drug.

Genes annotated directly: ISO from SMPDB (12):
ALDH1L1, DHFR, FPGS, FTCD, GGH, MTFMT, MTHFD1, MTHFD1L, MTHFD2, MTHFR, MTHFS, SLC46A1

Identifier: PW:0000932
Parent terms: is a methotrexate drug pathway
